A KEGG organism pathway
Organism: Shigella flexneri NCTC1 (serotype 2a) (Prokaryotes > Bacteria > Enterobacteria > Shigella)
Genes are placed on KEGG's reference pathway by orthology. The organism may not use every step.

[Reactions]
Geraniol => Geranial. Geraniol + NADP+ <=> Geranial + NADPH + H+ (R03581, EC 1.1.1.183). Catalysed by alcohol/geraniol dehydrogenase (NADP+): yjgB (NCTC1_04593).
7-Methyl-3-oxo-6-octenoyl-CoA => 5-Methylhex-4-enoyl-CoA. 7-Methyl-3-oxo-6-octenoyl-CoA + CoA <=> 5-Methylhex-4-enoyl-CoA + Acetyl-CoA (R08091, EC 2.3.1.16). Catalysed by acetyl-CoA acyltransferase: fadI (NCTC1_02655), fadA (NCTC1_04238).
(2E)-5-Methylhexa-2,4-dienoyl-CoA => 3-Hydroxy-5-methylhex-4-enoyl-CoA. (2E)-5-Methylhexa-2,4-dienoyl-CoA + H2O <=> 3-Hydroxy-5-methylhex-4-enoyl-CoA (R08093, EC 4.2.1.17). Catalysed by 3-hydroxyacyl-CoA dehydrogenase / enoyl-CoA hydratase / 3-hydroxybutyryl-CoA epimerase: fadJ (NCTC1_02654); 3-hydroxyacyl-CoA dehydrogenase / enoyl-CoA hydratase / 3-hydroxybutyryl-CoA epimerase / enoyl-CoA isomerase: fadB (NCTC1_04239).
3-Hydroxy-5-methylhex-4-enoyl-CoA => 5-Methyl-3-oxo-4-hexenoyl-CoA. 3-Hydroxy-5-methylhex-4-enoyl-CoA + NAD+ <=> 5-Methyl-3-oxo-4-hexenoyl-CoA + NADH + H+ (R08094, EC 1.1.1.35). Catalysed by 3-hydroxyacyl-CoA dehydrogenase / enoyl-CoA hydratase / 3-hydroxybutyryl-CoA epimerase: fadJ; 3-hydroxyacyl-CoA dehydrogenase / enoyl-CoA hydratase / 3-hydroxybutyryl-CoA epimerase / enoyl-CoA isomerase: fadB.
5-Methyl-3-oxo-4-hexenoyl-CoA => 3-Methylcrotonyl-CoA. 5-Methyl-3-oxo-4-hexenoyl-CoA + CoA <=> 3-Methylcrotonyl-CoA + Acetyl-CoA (R08095, EC 2.3.1.16). Catalysed by acetyl-CoA acyltransferase: fadI, fadA.
cis-2-Methyl-5-isopropylhexa-2,5-dienoyl-CoA => 3-Hydroxy-2,6-dimethyl-5-methylene-heptanoyl-CoA. cis-2-Methyl-5-isopropylhexa-2,5-dienoyl-CoA + H2O <=> 3-Hydroxy-2,6-dimethyl-5-methylene-heptanoyl-CoA (R06411, EC 4.2.1.17). Catalysed by 3-hydroxyacyl-CoA dehydrogenase / enoyl-CoA hydratase / 3-hydroxybutyryl-CoA epimerase: fadJ; 3-hydroxyacyl-CoA dehydrogenase / enoyl-CoA hydratase / 3-hydroxybutyryl-CoA epimerase / enoyl-CoA isomerase: fadB.
trans-2-Methyl-5-isopropylhexa-2,5-dienoyl-CoA => 3-Hydroxy-2,6-dimethyl-5-methylene-heptanoyl-CoA. trans-2-Methyl-5-isopropylhexa-2,5-dienoyl-CoA + H2O <=> 3-Hydroxy-2,6-dimethyl-5-methylene-heptanoyl-CoA (R06412, EC 4.2.1.17). Catalysed by 3-hydroxyacyl-CoA dehydrogenase / enoyl-CoA hydratase / 3-hydroxybutyryl-CoA epimerase: fadJ; 3-hydroxyacyl-CoA dehydrogenase / enoyl-CoA hydratase / 3-hydroxybutyryl-CoA epimerase / enoyl-CoA isomerase: fadB.
Nerol => cis-Citral. Nerol + NADP+ <=> cis-Citral + NADPH + H+ (R08083, EC 1.1.1.183). Catalysed by alcohol/geraniol dehydrogenase (NADP+): yjgB.

The pathway described above: Pinene, camphor and geraniol degradation - Shigella flexneri NCTC1 (serotype 2a)
KEGG pathway sft00907
Class: Metabolism > Metabolism of terpenoids and polyketides
